Molybdopterin biosynthesis in Methylobacillus flagellatus KT

Genome GCF_000013705.1 (Betaproteobacteria); 11 of 12 orthologous groups present.

- ModA, ABC-type molybdate transport system, periplasmic component (COG0725): MFLA_RS07110 (WP_011479613.1, 256 aa)
- ModB, ABC-type molybdate transport system, permease component (COG4149): MFLA_RS07115 (WP_011479614.1, 226 aa)
- MoaA, GTP 3',8-cyclase MoaA (COG2896; EC 4.1.99.22): MFLA_RS02870 (WP_011478927.1, 329 aa), MFLA_RS11720 (WP_048811721.1, 335 aa)
- MoaC, Molybdenum cofactor biosynthesis enzyme MoaC (COG0315; EC 4.6.1.17): MFLA_RS01035 (WP_011478567.1, 161 aa)
- MoaE, Molybdopterin synthase catalytic subunit MoaE (COG0314; EC 2.8.1.12): MFLA_RS06465 (WP_011479485.1, 149 aa)
- MoaD, Molybdopterin synthase sulfur carrier subunit MoaD (COG1977; EC 2.8.1.12): MFLA_RS06460 (WP_011479484.1, 83 aa)
- MobA, Molybdopterin-guanine dinucleotide biosynthesis protein A (COG0746; EC 2.7.7.77): MFLA_RS11725 (WP_011480516.1, 192 aa)
- MobB, Molybdopterin-guanine dinucleotide biosynthesis adapter protein (COG1763): MFLA_RS11730 (WP_011480517.1, 182 aa)
- ThiF, Molybdopterin biosynthesis adenylyltransferase (COG0476; EC 2.7.7.80): MFLA_RS00455 (WP_011478453.1, 251 aa)
- MoeA, Molybdopterin Mo-transferase (COG0303; EC 2.10.1.1): MFLA_RS11735 (WP_011480518.1, 422 aa)
- MoaB, Molybdopterin adenylyltransferase MoaB/MogA (COG0521; EC 2.7.7.75): MFLA_RS02945 (WP_011478941.1, 195 aa)
Not found in this genome: ModC (COG4148)
